Organism: Fusarium pseudocircinatum. Proteins placed by automatic annotation (unreviewed entries).

Sub-pathway: acetyl-CoA from acetate
Step 1 of 2: acetate kinase (EC 2.7.2.1). Genes: FPCIR_8687 (A0A8H5L2W2)
  acetate + ATP = acetyl phosphate + ADP [RHEA:11352]

Pathway: acetyl-CoA biosynthesis (metabolic intermediate biosynthesis) in Fusarium pseudocircinatum.
